Organism: Phialocephala subalpina. Proteins placed by automatic annotation (unreviewed entries).

Member: sphingolipid 4-desaturase (EC 1.14.19.17). Genes: PAC_09560 (A0A1L7X3S5)
  an N-acylsphinganine + 2 Fe(II)-[cytochrome b5] + O2 + 2 H(+) = an N-acylsphing-4-enine + 2 Fe(III)-[cytochrome b5] + 2 H2O [RHEA:46544]
Other members. Genes: PAC_07307 (A0A1L7WXD1), PAC_10954 (A0A1L7X7R4), PAC_13705 (A0A1L7XFM1), PAC_20001 (A0A1L7XYM0)

Pathway: sphingolipid metabolism (lipid metabolism) in Phialocephala subalpina.
